Glycine biosynthesis in Flavobacterium omnivorum

Class: Amino-acid biosynthesis. Proteins placed by automatic annotation (unreviewed entries).

Sub-pathway: glycine from L-serine
Step 1 of 1: glycine hydroxymethyltransferase (EC 2.1.2.1). Genes: glyA (SAMN04488062_11652, A0A1G8FUG8)
  (6R)-5,10-methylene-5,6,7,8-tetrahydrofolate + glycine + H2O = (6S)-5,6,7,8-tetrahydrofolate + L-serine [RHEA:15481]
